FAD biosynthesis in Thioclava dalianensis

Class: Cofactor biosynthesis. Proteins placed by automatic annotation (unreviewed entries).

Sub-pathway: FAD from FMN
Step 1 of 1: FAD synthase (EC 2.7.7.2); riboflavin kinase (EC 2.7.1.26). Genes: DL1_10105 (A0A074TH05)
  FMN + ATP + H(+) = FAD + diphosphate [RHEA:17237]
  riboflavin + ATP = FMN + ADP + H(+) [RHEA:14357]
